A KEGG organism pathway
Organism: Myotis davidii (David's myotis) (Eukaryotes > Animals > Mammals > Chiroptera)
The steps and any description are KEGG's general ones. This genome's genes are matched to them by orthology.

Interactions and regulation (reference wiring, genes placed by orthology):
LAMA2/LAMA1 binds DAG1.
DAG1 binds DAG1.
SSPN binds the complex of SGCD + SGCG/SGCZ + SGCB + SGCA/SGCE.
The complex of SGCD + SGCG/SGCZ + SGCB + SGCA/SGCE binds DAG1.
CAV3 binds NOS1.
NOS1 binds the complex of SNTA1/SNTB1 + DTNA.
Calcium cation activates RYR2.
CDH2 binds CDH2.
CTNNB1 activates TCF7 group (TCF7, TCF7L1, TCF7L2, LEF1).
JUP activates TCF7 group.
DSC2 has lost its interaction with DSC2.
DSG2 has lost its interaction with DSG2.
DSC2 has lost its interaction with DSG2.
GJA1 binds GJA1.
DSG2 has lost its interaction with DSC2.

Genes:
CTNNB1 (102773658): catenin beta 1 [K02105]
TCF7 (102757003): transcription factor 7 (T-cell specific, HMG-box) [K02620]
TCF7L1 (102768915): transcription factor 7 like 1 [K04490]
TCF7L2 (102767014): transcription factor 7 like 2 [K04491]
LEF1 (102767379): lymphoid enhancer binding factor 1 [K04492]
CACNA1C (102753812): calcium voltage-gated channel subunit alpha1 C [K04850]
CACNA1D (102761441): calcium voltage-gated channel subunit alpha1 D [K04851]
CACNA1F (102771414): calcium voltage-gated channel subunit alpha1 F [K04853]
CACNA1S (102760374): calcium voltage-gated channel subunit alpha1 S [K04857]
CACNA2D1 (102774068): calcium voltage-gated channel auxiliary subunit alpha2delta 1 [K04858]
CACNA2D3 (102763556): calcium voltage-gated channel auxiliary subunit alpha2delta 3 [K04860]
CACNA2D4 (102752991): calcium voltage-gated channel auxiliary subunit alpha2delta 4 [K04861]
CACNB1 (102757287): calcium voltage-gated channel auxiliary subunit beta 1 [K04862]
CACNB2 (102767759): calcium voltage-gated channel auxiliary subunit beta 2 [K04863]
CACNB3 (102765261): calcium voltage-gated channel auxiliary subunit beta 3 [K04864]
CACNB4 (102752339): calcium voltage-gated channel auxiliary subunit beta 4 [K04865]
CACNG1 (102761083): calcium voltage-gated channel auxiliary subunit gamma 1 [K04866]
CACNG2 (102769959): calcium voltage-gated channel auxiliary subunit gamma 2 [K04867]
CACNG3 (102775081): calcium voltage-gated channel auxiliary subunit gamma 3 [K04868]
CACNG4 (102760798): calcium voltage-gated channel auxiliary subunit gamma 4 [K04869]
CACNG5 (102765943): calcium voltage-gated channel auxiliary subunit gamma 5 [K04870]
CACNG6 (102755466): calcium voltage-gated channel auxiliary subunit gamma 6 [K04871]
CACNG7 (102755749): voltage-dependent calcium channel gamma-7 subunit [K04872]
RYR2 (102765493): ryanodine receptor 2 [K04962]
LAMA2 (102770077): laminin subunit alpha 2 [K05637]
LAMA1 (102773720): laminin subunit alpha 1 [K05637]
CTNNA1 (102758966): catenin alpha 1 [K05691]
CTNNA3 (102760147): catenin alpha 3 [K05691]
CTNNA2 (102772904): catenin alpha 2 [K05691]
ACTG1 (102766109): actin gamma 1 [K05692]
ACTB (102772396): actin beta [K05692]
ITGB1 (102757018): integrin subunit beta 1 [K05719]
SLC8A2 (102755776): solute carrier family 8 member A2 [K05849]
SLC8A3 (102758739): solute carrier family 8 member A3 [K05849]
SLC8A1 (102759624): solute carrier family 8 member A1 [K05849]
102766425: sodium/calcium exchanger 1 [K05849]
ATP2A2 (102752108): ATPase sarcoplasmic/endoplasmic reticulum Ca2+ transporting 2 [K05853; EC 7.2.2.10]
ATP2A1 (102759159): ATPase sarcoplasmic/endoplasmic reticulum Ca2+ transporting 1 [K05853; EC 7.2.2.10]
ATP2A3 (102759459): ATPase sarcoplasmic/endoplasmic reticulum Ca2+ transporting 3 [K05853; EC 7.2.2.10]
DAG1 (102768170): dystroglycan 1 [K06265]
ITGA2B (102767172): integrin subunit alpha 2b [K06476]
ITGA1 (102759756): integrin subunit alpha 1 [K06480]
ITGA2 (102760052): integrin subunit alpha 2 [K06481]
ITGA3 (102751287): integrin subunit alpha 3 [K06482]
ITGA4 (102765676): integrin subunit alpha 4 [K06483]
ITGA5 (102775400): integrin subunit alpha 5 [K06484]
ITGA6 (102771141): integrin subunit alpha 6 [K06485]
ITGAV (102763517): integrin subunit alpha V [K06487]
ITGB3 (102761706): integrin subunit beta 3 [K06493]
ITGB4 (102761395): integrin subunit beta 4 [K06525]
ITGA7 (102773890): integrin subunit alpha 7 [K06583]
ITGA8 (102760985): integrin subunit alpha 8 [K06584]
ITGA9 (102760930): integrin subunit alpha 9 [K06585]
ITGA10 (102772965): integrin subunit alpha 10 [K06586]
ITGB5 (102754300): integrin subunit beta 5 [K06588]
ITGB6 (102758665): integrin subunit beta 6 [K06589]
ITGB7 (102754396): integrin subunit beta 7 [K06590]
ITGB8 (102762898): integrin subunit beta 8 [K06591]
CDH2 (102770392): cadherin 2, type 1, N-cadherin [K06736]
GJA1 (102768996): gap junction protein alpha 1 [K07372]
DSG2 (102753226): desmoglein 2 [K07597]
DSC2 (102760458): desmocollin 2 [K07601]
DES (102760351): desmin [K07610]
JUP (102761847): junction plakoglobin [K10056]
DSP (102758255): desmoplakin [K10381]
SGCD (102753316): delta-sarcoglycan [K12563]
SGCG (102759333): gamma-sarcoglycan [K12564]
SGCA (102774729): alpha-sarcoglycan [K12565]
SGCB (102766889): beta-sarcoglycan [K12566]
EMD (102764557): emerin [K12569]
LMNA (102769953): lamin A/C [K12641]
PKP2 (102772596): plakophilin 2 [K12642]
CAV3 (102754131): caveolin 3 [K12959]
NOS1 (102763635): nitric oxide synthase 1 [K13240; EC 1.14.13.39]
ACTN3 (102752301): actinin alpha 3 [K21073]
ACTN2 (102764912): actinin alpha 2 [K21073]
SSPN (102756275): sarcospan [K22194]
SNTA1 (102759304): alpha-syntrophin [K24063]
SNTB1 (102774790): beta-syntrophin [K24064]
DTNA (102756969): dystrobrevin alpha [K26998]
SGCE (102771232): epsilon-sarcoglycan [K27061]
SGCZ (102763432): zeta-sarcoglycan [K27062]

This pathway is Arrhythmogenic right ventricular cardiomyopathy - Myotis davidii (David's myotis).
KEGG pathway myd05412
Class: Human Diseases > Cardiovascular disease

Arrhythmogenic right ventricular cardiomyopathy (ARVC) is an inherited heart muscle disease that may result in arrhythmia, heart failure, and sudden death. The hallmark pathological findings are progressive myocyte loss and fibrofatty replacement, with a predilection for the right ventricle. A number of genetic studies have identified mutations in various components of the cardiac desmosome that have important roles in the pathogenesis of ARVC. Disruption of desmosomal function by defective proteins might lead to death of myocytes under mechanical stress. The myocardial injury may be accompanied by inflammation. Since regeneration of cardiac myocytes is limited, repair by fibrofatty replacement occurs. Several studies have implicated that desmosome dysfunction results in the delocalization and nuclear translocation of plakoglobin. As a result, competition between plakoglobin and beta-catenin will lead to the inhibition of Wnt/beta-catenin signaling, resulting in a shift from a myocyte fate towards an adipocyte fate of cells. The ryanodine receptor plays a crucial part in electromechanical coupling by control of release of calcium from the sarcoplasmic reticulum into the cytosol. Therefore, defects in this receptor could result in an imbalance of calcium homeostasis that might trigger cell death.
